# Protein export - Candidatus Nanopelagicus limnae
KEGG pathway abam03060
Organism: Candidatus Nanopelagicus limnae (Prokaryotes > Bacteria > Actinomycetota > Nanopelagicus)
Derived from the reference map by orthology, which does not show that the pathway is active here.
Class: Genetic Information Processing > Folding, sorting and degradation

[Genes]
  B1s21122_00920: preprotein translocase subunit SecY [K03076]
  B1s21122_00745: preprotein translocase subunit SecE [K03073]
  B1s21122_03605: preprotein translocase subunit SecG [K03075]
  secD (B1s21122_03020): preprotein translocase subunit SecD [K03072]
  secF (B1s21122_03025): preprotein translocase subunit SecF [K03074]
  B1s21122_00150: YidC/Oxa1 family membrane protein insertase [K03217]
  B1s21122_01385: preprotein translocase subunit SecA [K03070; EC 7.4.2.8]
  B1s21122_04035: signal recognition particle subunit SRP54 [K03106; EC 3.6.5.4]
  ffs (B1s21122_06050): signal recognition particle sRNA small type [K01983]
  B1s21122_04050: fused signal recognition particle receptor [K03110]
  B1s21122_03320: sec-independent protein translocase protein TatA [K03116]
  B1s21122_01265: sec-independent protein translocase protein TatB [K03117]
  tatC (B1s21122_03325): sec-independent protein translocase protein TatC [K03118]
  lepB (B1s21122_04025): signal peptidase I [K03100; EC 3.4.21.89]
  B1s21122_03760: signal peptidase II [K03101; EC 3.4.23.36]
